Organism: Streptomyces toyocaensis. Proteins placed by automatic annotation (unreviewed entries).

Sub-pathway: L-leucine from 3-methyl-2-oxobutanoate
Step 1 of 4: 2-isopropylmalate synthase (EC 2.3.3.13). Genes: leuA (BU52_18980, A0A081XPY5)
  3-methyl-2-oxobutanoate + acetyl-CoA + H2O = (2S)-2-isopropylmalate + CoA + H(+) [RHEA:21524]
Step 2 of 4: 3-isopropylmalate dehydratase (EC 4.2.1.33). Genes: leuC (BU52_13965, A0A081XSJ4), leuD (BU52_13970, A0A081XSJ5)
  (2R,3S)-3-isopropylmalate = (2S)-2-isopropylmalate [RHEA:32287]
Step 3 of 4: 3-isopropylmalate dehydrogenase (EC 1.1.1.85). Genes: leuB (BU52_13805, A0A081XSG7)
  (2R,3S)-3-isopropylmalate + NAD(+) = 4-methyl-2-oxopentanoate + CO2 + NADH [RHEA:32271]
Step 4 of 4: branched-chain-amino-acid transaminase (EC 2.6.1.42). Genes: BU52_13810 (A0A081XSG8)
  L-isoleucine + 2-oxoglutarate = (S)-3-methyl-2-oxopentanoate + L-glutamate [RHEA:24801]
  L-leucine + 2-oxoglutarate = 4-methyl-2-oxopentanoate + L-glutamate [RHEA:18321]
  L-valine + 2-oxoglutarate = 3-methyl-2-oxobutanoate + L-glutamate [RHEA:24813]

Pathway: L-leucine biosynthesis (amino-acid biosynthesis) in Streptomyces toyocaensis.
